Aromatic amino acid biosynthesis in Dickeya dadantii 3937

Genome GCF_000147055.1 (Gammaproteobacteria); 17 of 23 orthologous groups present.

- AroG1, 3-deoxy-D-arabino-heptulosonate 7-phosphate (DAHP) synthase (COG0722; EC 2.5.1.54): DDA3937_RS06560 (WP_013317036.1, 350 aa), DDA3937_RS12815 (WP_013318370.1, 350 aa), DDA3937_RS16140 (WP_013319081.1, 354 aa)
  D-erythrose 4-phosphate + phosphoenolpyruvate + H2O = 7-phospho-2-dehydro-3-deoxy-D-arabino-heptonate + phosphate
- AroB, 3-dehydroquinate synthetase (COG0337; EC 4.2.3.4): DDA3937_RS19545 (WP_013319755.1, 361 aa)
  7-phospho-2-dehydro-3-deoxy-D-arabino-heptonate = 3-dehydroquinate + phosphate
- AroQ, 3-dehydroquinate dehydratase (COG0757; EC 4.2.1.10): DDA3937_RS01405 (WP_029456545.1, 150 aa)
  3-dehydroquinate = 3-dehydroshikimate + H2O
- AroE, Shikimate 5-dehydrogenase (COG0169; EC 1.1.1.25): DDA3937_RS01720 (WP_013316043.1, 269 aa), DDA3937_RS19100 (WP_033112106.1, 275 aa)
  shikimate + NADP(+) = 3-dehydroshikimate + NADPH + H(+)
- AroK, Shikimate kinase (COG0703; EC 2.7.1.71): DDA3937_RS05390 (WP_013316807.1, 173 aa), DDA3937_RS19550 (WP_013319756.1, 173 aa)
  shikimate + ATP = 3-phosphoshikimate + ADP + H(+)
- AroA, 5-enolpyruvylshikimate-3-phosphate synthase (COG0128; EC 2.5.1.19): DDA3937_RS09675 (WP_033112312.1, 429 aa)
  3-phosphoshikimate + phosphoenolpyruvate = 5-O-(1-carboxyvinyl)-3-phosphoshikimate + phosphate
- AroC, Chorismate synthase (COG0082; EC 4.2.3.5): DDA3937_RS14580 (WP_013318762.1, 361 aa)
  5-O-(1-carboxyvinyl)-3-phosphoshikimate = chorismate + phosphate
- PheA, Chorismate mutase (COG1605; EC 5.4.99.5): DDA3937_RS02280 (WP_033112197.1, 176 aa), DDA3937_RS16130 (WP_033112392.1, 385 aa), DDA3937_RS16135 (WP_013319080.1, 373 aa)
  chorismate = prephenate
- PheA2, Prephenate dehydratase (COG0077; EC 4.2.1.51): DDA3937_RS16130 (WP_033112392.1, 385 aa)
  prephenate + H(+) = 3-phenylpyruvate + CO2 + H2O
- TyrA, Prephenate dehydrogenase (COG0287; EC 1.3.1.12): DDA3937_RS16135 (WP_013319080.1, 373 aa)
  prephenate + NAD(+) = 3-(4-hydroxyphenyl)pyruvate + CO2 + NADH
- TrpE, Anthranilate/para-aminobenzoate synthases component I (COG0147): DDA3937_RS10485 (WP_013317887.1, 520 aa), DDA3937_RS11255 (WP_033111872.1, 456 aa)
- PabA, Anthranilate/para-aminobenzoate synthase component II (glutamine amidotransferase) (COG0512): DDA3937_RS19455 (WP_013319735.1, 191 aa)
- TrpD, Anthranilate phosphoribosyltransferase glycosyltransferase domain (COG0547; EC 2.4.2.18): DDA3937_RS08775 (WP_013317522.1, 322 aa)
  N-(5-phospho-beta-D-ribosyl)anthranilate + diphosphate = 5-phospho-alpha-D-ribose 1-diphosphate + anthranilate
- TrpF, Phosphoribosylanthranilate isomerase (COG0135; EC 5.3.1.24): DDA3937_RS10470 (WP_013317884.1, 461 aa)
  N-(5-phospho-beta-D-ribosyl)anthranilate = 1-(2-carboxyphenylamino)-1-deoxy-D-ribulose 5-phosphate
- TrpC, Indole-3-glycerol phosphate synthase (COG0134; EC 4.1.1.48): DDA3937_RS10470 (WP_013317884.1, 461 aa)
  1-(2-carboxyphenylamino)-1-deoxy-D-ribulose 5-phosphate + H(+) = (1S,2R)-1-C-(indol-3-yl)glycerol 3-phosphate + CO2 + H2O
- TrpA, Tryptophan synthase alpha chain (COG0159; EC 4.2.1.20): DDA3937_RS10460 (WP_013317882.1, 269 aa)
  (1S,2R)-1-C-(indol-3-yl)glycerol 3-phosphate + L-serine = D-glyceraldehyde 3-phosphate + L-tryptophan + H2O
- TrpB, Tryptophan synthase beta chain (COG0133; EC 4.2.1.20): DDA3937_RS10465 (WP_013317883.1, 396 aa)
  (1S,2R)-1-C-(indol-3-yl)glycerol 3-phosphate + L-serine = D-glyceraldehyde 3-phosphate + L-tryptophan + H2O
Not found in this genome: AroGA (COG2876), AroG2 (COG3200), AroD (COG0710), AroK2 (COG1685), AroH (COG4401), TrpB2 (COG1350)
